One subsystem of EMBL GEMs Nitrobacter hamburgensis X14, a genome-scale metabolic model of Nitrobacter hamburgensis X14: 22 reactions and 22 genes.
The model file names no subsystems; reactions are grouped by the subsystem or pathway that their identifiers have in BiGG, VMH, KEGG or MetaCyc, so a group may be only a fragment of its pathway.

- L-Aspartate + GTP + IMP -> N6-(1,2-Dicarboxyethyl)-AMP + GDP + 2 H+ + Phosphate in the cytosol. Adenylosuccinate synthase (EC 6.3.4.4), encoded by WP_041357750.1.
- N6-(1,2-Dicarboxyethyl)-AMP <-> AMP + Fumarate in the cytosol. Adenylsuccinate lyase (EC 4.3.2.2), encoded by WP_011511018.1.
- (S)-2-[5-Amino-1-(5-phospho-D-ribosyl)imidazole-4-carboxamido]succinate <-> 5-Amino-1-(5-Phospho-D-ribosyl)imidazole-4-carboxamide + Fumarate in the cytosol. Adenylosuccinate lyase (EC 4.3.2.2), encoded by WP_011511018.1.
- 10-Formyltetrahydrofolate + 5-Amino-1-(5-Phospho-D-ribosyl)imidazole-4-carboxamide <-> 5-Formamido-1-(5-phospho-D-ribosyl)imidazole-4-carboxamide + 5,6,7,8-Tetrahydrofolate in the cytosol. Phosphoribosylaminoimidazolecarboxamide formyltransferase (EC 2.1.2.3), encoded by WP_011508802.1.
- H2O + IMP <-> 5-Formamido-1-(5-phospho-D-ribosyl)imidazole-4-carboxamide in the cytosol. IMP cyclohydrolase (EC 3.5.4.10), encoded by WP_011508802.1.
- 10-Formyltetrahydrofolate + N1-(5-Phospho-D-ribosyl)glycinamide <-> N2-Formyl-N1-(5-phospho-D-ribosyl)glycinamide + H+ + 5,6,7,8-Tetrahydrofolate in the cytosol. Phosphoribosylglycinamide formyltransferase (EC 2.1.2.2), encoded by WP_011510595.1.
- ATP + N2-Formyl-N1-(5-phospho-D-ribosyl)glycinamide + L-Glutamine + H2O -> ADP + 2-(Formamido)-N1-(5-phospho-D-ribosyl)acetamidine + L-Glutamate + H+ + Phosphate in the cytosol. Phosphoribosylformylglycinamidine synthase (EC 6.3.5.3), encoded by WP_011510137.1 or WP_011510138.1.
- ATP + 2-(Formamido)-N1-(5-phospho-D-ribosyl)acetamidine -> ADP + 5-amino-1-(5-phospho-D-ribosyl)imidazole + 2 H+ + Phosphate in the cytosol. Phosphoribosylaminoimidazole synthase (EC 6.3.3.1), encoded by WP_011510594.1.
- 5-amino-1-(5-phospho-D-ribosyl)imidazole + ATP + Bicarbonate -> 5-phosphoribosyl-5-carboxyaminoimidazole + ADP + H+ + Phosphate in the cytosol. Phosphoribosylaminoimidazole carboxylase (EC 6.3.4.18), no gene assigned.
- 5-amino-1-(5-phospho-D-ribosyl)imidazole-4-carboxylate <-> 5-phosphoribosyl-5-carboxyaminoimidazole in the cytosol. Phosphoribosylaminoimidazole carboxylase (mutase rxn) (EC 5.4.99.18), encoded by WP_011509757.1.
- L-Aspartate + Carbamoyl phosphate -> N-Carbamoyl-L-aspartate + H+ + Phosphate in the cytosol. Aspartate carbamoyltransferase (EC 2.1.3.2), encoded by WP_011510751.1.
- (S)-Dihydroorotate + H2O <-> N-Carbamoyl-L-aspartate + H+ in the cytosol. Dihydroorotase (EC 3.5.2.3), encoded by WP_011510752.1 or WP_011512277.1 or WP_041359318.1.
- ATP + L-Glutamine + H2O + UTP -> ADP + CTP + L-Glutamate + 2 H+ + Phosphate in the cytosol. CTP synthase (glutamine) (EC 6.3.4.2), encoded by WP_041357871.1.
- (S)-Dihydroorotate + O2 -> Hydrogen peroxide + Orotate in the cytosol. Dihydoorotic acid dehydrogenase  irreversible (EC 1.3.99.11), no gene assigned.
- Orotidine 5'-phosphate + Diphosphate <-> Orotate + 5-Phospho-alpha-D-ribose 1-diphosphate in the cytosol. Orotate phosphoribosyltransferase (EC 2.4.2.10), encoded by WP_041357610.1.
- L-Glutamine + H2O + 5-Phospho-alpha-D-ribose 1-diphosphate -> L-Glutamate + Diphosphate + 5-Phospho-beta-D-ribosylamine in the cytosol. Glutamine phosphoribosyldiphosphate amidotransferase (EC 2.4.2.14), encoded by WP_011510762.1.
- ATP + Glycine + 5-Phospho-beta-D-ribosylamine <-> ADP + N1-(5-Phospho-D-ribosyl)glycinamide + H+ + Phosphate in the cytosol. Phosphoribosylglycinamide synthase (EC 6.3.4.13), encoded by WP_011510594.1 or WP_011511564.1.
- H2O + IMP + NAD+ -> H+ + NADH + Xanthosine 5'-phosphate in the cytosol. IMP dehydrogenase (EC 1.1.1.205), encoded by WP_011509426.1 or WP_011510431.1 or WP_011510995.1.
- ATP + Ammonium + Xanthosine 5'-phosphate -> AMP + GMP + 2 H+ + Diphosphate in the cytosol. GMP synthase (EC 6.3.5.2), encoded by WP_011510991.1.
- ATP + L-Glutamine + H2O + Xanthosine 5'-phosphate -> AMP + L-Glutamate + GMP + 2 H+ + Diphosphate in the cytosol. GMP synthase (EC 6.3.5.2), encoded by WP_011510991.1.
- H+ + Orotidine 5'-phosphate -> CO2 + UMP in the cytosol. Orotidine-5'-phosphate decarboxylase (EC 4.1.1.23), encoded by WP_011510187.1.
- 5-amino-1-(5-phospho-D-ribosyl)imidazole-4-carboxylate + L-Aspartate + ATP -> (S)-2-[5-Amino-1-(5-phospho-D-ribosyl)imidazole-4-carboxamido]succinate + ADP + H+ + Phosphate in the cytosol. Phosphoribosylaminoimidazolesuccinocarboxamide synthase (EC 6.3.2.6), encoded by WP_041358885.1.

Genes: WP_011511018.1, WP_041357750.1, WP_011508802.1, WP_011509757.1, WP_011510751.1, WP_041357871.1, WP_011510752.1, WP_011512277.1, WP_041359318.1, WP_011510595.1, WP_011510762.1, WP_011510991.1, WP_011509426.1, WP_011510431.1, WP_011510995.1, WP_011510187.1, WP_041357610.1, WP_011510594.1, WP_011511564.1, WP_041358885.1, WP_011510137.1, WP_011510138.1

Subsystem: Purine and Pyrimidine Biosynthesis